# Araha.9089s0004 targets

Organism: Arabidopsis halleri
Source: PlantRegMap
Method: promoter scan with the factor's binding motif, no further support

Genes with the motif in their promoter (54):
Araha.10136s0004, Araha.1062s0006, Araha.1117s0003, Araha.1131s0003, Araha.11357s0004, Araha.11789s0001, Araha.11789s0002, Araha.12985s0003, Araha.14551s0001, Araha.15345s0002, Araha.15521s0021, Araha.17000s0002, Araha.17000s0003, Araha.17553s0001, Araha.18973s0001, Araha.1918s0006, Araha.1947s0009, Araha.2048s0002, Araha.20765s0006, Araha.20917s0001, Araha.22287s0012, Araha.23100s0002, Araha.23444s0008, Araha.24820s0003, Araha.2501s0001,
Araha.25676s0004, Araha.26755s0002, Araha.2822s0009, Araha.2912s0004, Araha.30177s0013, Araha.3199s0016, Araha.33942s0001, Araha.3449s0008, Araha.36352s0001, Araha.3761s0006, Araha.4092s0012, Araha.4229s0015, Araha.44086s0001, Araha.4647s0018, Araha.47239s0001, Araha.47239s0002, Araha.49968s0001, Araha.52512s0006, Araha.58074s0003, Araha.5826s0003, Araha.5826s0004, Araha.6424s0012, Araha.6734s0002, Araha.6751s0005, Araha.6810s0003,
Araha.70628s0001, Araha.72112s0001, Araha.8163s0001, Araha.8634s0002
